Peptidoglycan recycling in Stackebrandtia nassauensis DSM 44728

Class: Cell wall biogenesis. Proteins placed by automatic annotation (unreviewed entries).

Member: anhydro-N-acetylmuramic acid kinase (EC 2.7.1.170). Genes: anmK (Snas_3511, D3PVR0)
  1,6-anhydro-N-acetyl-beta-muramate + ATP + H2O = N-acetyl-D-muramate 6-phosphate + ADP + H(+) [RHEA:24952]
